# Dioxin degradation - Amycolatopsis carbonis
KEGG pathway acab00621
Organism: Amycolatopsis carbonis (Prokaryotes > Bacteria > Actinomycetota > Amycolatopsis)
The steps and any description are KEGG's general ones. This genome's genes are matched to them by orthology.
Class: Metabolism > Xenobiotics biodegradation and metabolism

[Reactions]
* 2-Hydroxy-2,4-pentadienoate => 4-Hydroxy-2-oxopentanoate. 2-Hydroxy-2,4-pentadienoate + H2O <=> 4-Hydroxy-2-oxopentanoate (R02601, EC 4.2.1.80). Catalysed by 2-keto-4-pentenoate hydratase: QRX50_14475, QRX50_20855, QRX50_20895, QRX50_21125.
* 4-Hydroxy-2-oxopentanoate => Pyruvate + Acetaldehyde. Acetaldehyde + Pyruvate <=> 4-Hydroxy-2-oxopentanoate (R00750, EC 4.1.3.39). Catalysed by 4-hydroxy 2-oxovalerate aldolase: dmpG (QRX50_14485).
* Acetaldehyde => Acetyl-CoA. Acetaldehyde + CoA + NAD+ <=> Acetyl-CoA + NADH + H+ (R00228, EC 1.2.1.10). Catalysed by acetaldehyde dehydrogenase: QRX50_14480.
* 2-Hydroxymuconate <=> gamma-Oxalocrotonate (R03966, EC 5.3.2.6). Catalysed by 4-oxalocrotonate tautomerase: QRX50_20865, QRX50_22810.
* gamma-Oxalocrotonate => 2-Hydroxy-2,4-pentadienoate. gamma-Oxalocrotonate <=> 2-Hydroxy-2,4-pentadienoate + CO2 (R02602, EC 4.1.1.77). Catalysed by 2-oxo-3-hexenedioate decarboxylase: QRX50_14490, QRX50_20860.
